Pentose phosphate pathway in Sporolactobacillus laevolacticus DSM 442

Class: Carbohydrate degradation. Proteins placed by automatic annotation (unreviewed entries).

Sub-pathway: D-ribose 5-phosphate from D-ribulose 5-phosphate (non-oxidative stage)
Step 1 of 1: ribose-5-phosphate isomerase (EC 5.3.1.6). Genes: rpiA (P343_06620, V6IY44)
  aldehydo-D-ribose 5-phosphate = D-ribulose 5-phosphate [RHEA:14657]

Sub-pathway: D-ribulose 5-phosphate from D-glucose 6-phosphate (oxidative stage)
Step 1 of 3: glucose-6-phosphate dehydrogenase (NADP(+)) (EC 1.1.1.49); glucose-6-phosphate dehydrogenase [NAD(P)(+)] (EC 1.1.1.363). Genes: zwf (P343_08700, V6IXL9)
  D-glucose 6-phosphate + NADP(+) = 6-phospho-D-glucono-1,5-lactone + NADPH + H(+) [RHEA:15841]
